Organism: Leucobacter massiliensis. Proteins placed by automatic annotation (unreviewed entries).

Sub-pathway: CoA from (R)-pantothenate
Step 1 of 5: pantothenate kinase (EC 2.7.1.33). Genes: coaA (B4915_06510, A0A2S9QPG5)
  (R)-pantothenate + ATP = (R)-4'-phosphopantothenate + ADP + H(+) [RHEA:16373]
Step 3 of 5: phosphopantothenoylcysteine decarboxylase (EC 4.1.1.36); phosphopantothenate--cysteine ligase (CTP) (EC 6.3.2.5). Genes: coaBC (B4915_08220, A0A2S9QMQ4)
  N-[(R)-4-phosphopantothenoyl]-L-cysteine + H(+) = (R)-4'-phosphopantetheine + CO2 [RHEA:16793]
  (R)-4'-phosphopantothenate + L-cysteine + CTP = N-[(R)-4-phosphopantothenoyl]-L-cysteine + CMP + diphosphate + H(+) [RHEA:19397]
Step 4 of 5: pantetheine-phosphate adenylyltransferase (EC 2.7.7.3). Genes: coaD (B4915_04355, A0A2S9QQ26)
  (R)-4'-phosphopantetheine + ATP + H(+) = 3'-dephospho-CoA + diphosphate [RHEA:19801]
Step 5 of 5: dephospho-CoA kinase (EC 2.7.1.24). Genes: coaE (B4915_04705, A0A2S9QQ87)
  3'-dephospho-CoA + ATP = ADP + CoA + H(+) [RHEA:18245]

Pathway: coenzyme A biosynthesis (cofactor biosynthesis) in Leucobacter massiliensis.
